Reactions with no subsystem in Selenomonas bovis 8 14 1
Subsystem of AGORA2 Selenomonas bovis 8 14 1, a genome-scale metabolic model of Selenomonas bovis 8 14 1, version 2.01. It holds 13 reactions and 3 genes.

- ADP [cytosol] + 4 H+ [periplasm] + phosphate [cytosol] => ATP [cytosol] + H2O [cytosol] + 3 H+ [cytosol]. ATP synthase (four protons for one ATP), periplasmatic, no gene assigned.
- 2 H+ [cytosol] + 0.5 O2 [cytosol] + Ubiquinol-8 [cytosol] => H2O [cytosol] + 2 H+ [periplasm] + Ubiquinone-8 [cytosol]. cytochrome oxidase bd (ubiquinol-8: 2 protons), periplasmatic, no gene assigned.
- Formate [cytosol] + 3 H+ [cytosol] + Ubiquinone-8 [cytosol] => CO2 [cytosol] + 2 H+ [periplasm] + Ubiquinol-8 [cytosol]. formate dehydrogenase (quinone-8: 2 protons), periplasmatic, no gene assigned.
- Reduced ferredoxin => Oxidized ferredoxin + Hydrogen in the cytosol. hydrogen:ferredoxin oxidoreductase (EC 1.12.7.2), no gene assigned.
- Hydrogen [cytosol] + 2 H+ [cytosol] + Ubiquinone-8 [cytosol] => 2 H+ [periplasm] + Ubiquinol-8 [cytosol]. hydrogenase (ubiquinone-8: 2 protons), periplasmatic, no gene assigned.
- Hydrogen [cytosol] + 2 H+ [cytosol] + Menaquinone 8 [cytosol] => 2 H+ [periplasm] + Menaquinol 8 [cytosol]. Hydrogenase (menaquinone8: 2 protons), periplasmatic, no gene assigned.
- 2 H+ [cytosol] + Menaquinol 8 [cytosol] + 0.5 O2 [cytosol] => H2O [cytosol] + 2 H+ [periplasm] + Menaquinone 8 [cytosol]. cytochrome oxidase bd (menaquinol-8: 2 protons), periplasmatic, no gene assigned.
- H+ + Menaquinone 8 + NADH => Menaquinol 8 + NAD+ in the cytosol. NADH dehydrogenase (menaquinone-8 & 0 protons) (EC 1.6.5.3), encoded by T485_RS0110745. MetaNetX MNXR83428.
- 0.0030965 10-Formyltetrahydrofolate + 0.0030965 2-Demethylmenaquinone 8 + 0.0030965 5-Methyltetrahydrofolate + 0.0030965 acyl carrier protein + 0.025011 Peptidoglycan polymer (n subunits) + 0.0030965 Adenosylcobalamin + 0.42793 L-alanine + 0.0030965 S-Adenosyl-L-methionine + 0.2467 L-arginine + 0.20083 L-asparagine + 0.20083 L-aspartate + 40.1102 ATP + 0.0030965 calcium(2+) + 0.0030965 Chloride + 0.010648 cardiolipin (tetraoctadecanoyl, n-C18:0) + 0.010648 cardiolipin (14-methyl-hexadecanoyl, anteiso-C17) + 0.010648 cardiolipin (15-methyl-hexadecanoyl, iso-C17) + 0.0030965 CoA + 0.0030965 Co2+ + 0.025011 core oligosaccharide lipid A + 0.084104 CTP + 0.0030965 Cu2+ + 0.076147 L-cysteine + 0.012975 dATP + 0.019063 dCTP + 0.019063 dGTP + DNA replication + 0.02504 dTDP-L-rhamnose + 0.012975 dTTP + 0.0030965 FAD + 0.0030965 Fe2+ + 0.0030965 Fe3+ + 0.21909 L-glutamine + 0.21909 L-glutamate + 0.50987 Glycine + 0.0030965 Reduced glutathione + 0.13541 GTP + 35.5403 H2O + 0.079264 L-histidine + 0.2418 L-isoleucine + 0.0030965 potassium + 0.02504 KDO(2)-lipid IV(A) with laurate + 0.37539 L-leucine + 0.28544 L-lysine + 0.1278 L-methionine + 0.0030965 magnesium + 0.0030965 Mn2+ + 0.0030965 Menaquinone 8 + 0.0030965 NAD+ + 0.0030965 NADP+ + 0.010648 phosphatidylethanolamine (dioctadecanoyl, n-C18:0) + 0.010648 Phosphatidylethanolamine (14-methyl-hexadecanoyl, anteiso-C17) + 0.010648 Phosphatidylethanolamine (15-methyl-hexadecanoyl, iso-C17) + 0.010648 Phosphatidylglycerol (dioctadecanoyl, n-C18:0) + 0.010648 Phosphatidylglycerol (14-methyl-hexadecanoyl, anteiso-C17) + 0.010648 Phosphatidylglycerol (15-methyl-hexadecanoyl, iso-C17) + 0.15452 L-phenylalanine + 0.0030965 Protoheme + 0.18435 L-proline + Protein biosynthesis + 0.0030965 Putrescine + 0.0030965 Pyridoxal 5-phosphate + 0.0030965 Ubiquinone-8 + 0.0030965 Riboflavin + RNA transcription + 0.17946 L-serine + 0.0030965 Siroheme + 0.0030965 sulfate + 0.0030965 Spermidine + 0.0030965 5,6,7,8-Tetrahydrofolate + 0.0030965 Thiamine diphosphate + 0.21107 L-threonine + 0.047202 L-tryptophan + 0.12068 L-tyrosine + 0.025011 Undecaprenyl diphosphate + 0.090832 UTP + 0.35223 L-valine + 0.0030965 Zinc => 0.025011 Peptidoglycan polymer (n-1 subunits) + 40 ADP + 0.0030965 apoprotein + Produced biomass + 0.0030965 Cobinamide + 0.0030965 5,6-Dimethylbenzimidazole + 40 H+ + 39.9969 phosphate + 0.48459 Diphosphate in the cytosol. bio1, no gene assigned.
- 2-Demethylmenaquinone 8 + Hydrogen => 2-Demethylmenaquinol 8 in the cytosol. Hydrogenase (Demethylmenaquinone-8: 2 protons) (EC 1.12.99.6), encoded by T485_RS0108520 and T485_RS0108525. MetaNetX MNXR69268.
- H+ + NADH + Ubiquinone-8 => NAD+ + Ubiquinol-8 in the cytosol. NADH dehydrogenase (ubiquinone-8 ) (EC 1.6.5.3), encoded by T485_RS0110745. MetaNetX MNXR83430.
- 4.5 H+ [cytosol] + NADH [cytosol] + Ubiquinone-8 [cytosol] => 3.5 H+ [periplasm] + NAD+ [cytosol] + Ubiquinol-8 [cytosol]. NADH dehydrogenase (ubiquinone-8 & 3.5 protons), periplasmatic, no gene assigned.
- 2-Demethylmenaquinone 8 + H+ + NADH => 2-Demethylmenaquinol 8 + NAD+ in the cytosol. NADH dehydrogenase (demethylmenaquinone-8 & 0 protons) (EC 1.6.5.3), encoded by T485_RS0110745. MetaNetX MNXR26765.